Naphthalene degradation - Zobellella denitrificans
KEGG pathway zdf00626
Organism: Zobellella denitrificans (Prokaryotes > Bacteria > other Gammaproteobacteria > Zobellella)
Derived from the reference map by orthology, which does not show that the pathway is active here.
Class: Metabolism > Xenobiotics biodegradation and metabolism

[Reactions]
* 1-Hydroxymethylnaphthalene => 1-Naphthaldehyde. 1-Hydroxymethylnaphthalene + NAD+ <=> 1-Naphthaldehyde + NADH + H+ (R06917, EC 1.1.1.1). Catalysed by S-(hydroxymethyl)glutathione dehydrogenase / alcohol dehydrogenase: AN401_15290; acetaldehyde dehydrogenase / alcohol dehydrogenase: AN401_05335; alcohol dehydrogenase: AN401_05445.
* (2-Naphthyl)methanol => 2-Naphthaldehyde. (2-Naphthyl)methanol + NAD+ <=> 2-Naphthaldehyde + NADH + H+ (R06927, EC 1.1.1.1). Catalysed by S-(hydroxymethyl)glutathione dehydrogenase / alcohol dehydrogenase: AN401_15290; acetaldehyde dehydrogenase / alcohol dehydrogenase: AN401_05335; alcohol dehydrogenase: AN401_05445.
